tRNA modification in Acetobacter pasteurianus IFO 3283-01

Genome GCF_000010825.1 (Alphaproteobacteria); 35 of 67 orthologous groups present.

- DusA, tRNA-dihydrouridine synthase (COG0042; EC 1.3.1.91): APA01_RS08875 (WP_014457021.1, 356 aa)
- MiaA, tRNA A37 N6-isopentenylltransferase MiaA (COG0324; EC 2.5.1.75): APA01_RS09795 (WP_014457139.1, 337 aa)
- MiaB, tRNA A37 methylthiotransferase MiaB (COG0621; EC 2.8.4.3): APA01_RS05450 (WP_012812834.1, 472 aa), APA01_RS12540 (WP_003624131.1, 414 aa)
- TsaB, tRNA A37 threonylcarbamoyladenosine modification protein TsaB (COG1214): APA01_RS00085 (WP_003623236.1, 230 aa)
- TsaC, tRNA A37 threonylcarbamoyladenosine synthetase subunit TsaC/SUA5/YrdC (COG0009; EC 2.7.7.87): APA01_RS03630 (WP_012812649.1, 333 aa)
- TsaD, tRNA A37 threonylcarbamoyltransferase TsaD (COG0533; EC 2.3.1.234): APA01_RS04015 (WP_012812687.1, 368 aa)
- TsaE, tRNA A37 threonylcarbamoyladenosine biosynthesis protein TsaE (COG0802): APA01_RS13255 (WP_014457596.1, 166 aa)
- TrmB, tRNA G46 N7-methylase TrmB (COG0220; EC 2.1.1.33): APA01_RS01480 (WP_003623812.1, 245 aa)
- TrmD, tRNA G37 N-methylase TrmD (COG0336; EC 2.1.1.228): APA01_RS08690 (WP_003623954.1, 250 aa)
- MnmA, tRNA U34 2-thiouridine synthase MnmA/TrmU, contains the PP-loop ATPase domain (COG0482; EC 2.8.1.13): APA01_RS13190 (WP_003623382.1, 360 aa)
- MnmE, tRNA U34 5-carboxymethylaminomethyl modifying GTPase MnmE/TrmE (COG0486): APA01_RS13525 (WP_014457630.1, 443 aa)
- MnmG, tRNA U34 5-carboxymethylaminomethyl modifying enzyme MnmG/GidA (COG0445): APA01_RS13520 (WP_014457629.1, 626 aa)
- PcnB, tRNA nucleotidyltransferase/poly(A) polymerase (COG0617; EC 2.7.7.72): APA01_RS04935 (WP_012812780.1, 397 aa)
- QueA, S-adenosylmethionine:tRNA-ribosyltransferase-isomerase (queuine synthetase) (COG0809; EC 2.4.99.17): APA01_RS01110 (WP_003624838.1, 360 aa)
- QueC, 7-cyano-7-deazaguanine synthase (queuosine biosynthesis) (COG0603; EC 6.3.4.20): APA01_RS05845 (WP_004449084.1, 246 aa)
- QueD, 6-pyruvoyl-tetrahydropterin synthase (COG0720; EC 4.1.2.50): APA01_RS05840 (WP_004449082.1, 182 aa)
- QueE, 7-carboxy-7-deazaguanine synthase NrdG/QueE (COG0602; EC:4.3.99.3): APA01_RS05850 (WP_012812876.1, 216 aa)
- QueFC, NADPH-dependent 7-cyano-7-deazaguanine reductase QueF, C-terminal domain (COG0780; EC 1.7.1.13): APA01_RS00620 (WP_035362188.1, 156 aa)
- QueG, Epoxyqueuosine reductase QueG (queuosine biosynthesis) (COG1600; EC 1.17.99.6): APA01_RS01100 (WP_003624844.1, 362 aa)
- SpoU, tRNA G18 (ribose-2'-O)-methylase SpoU (COG0566; EC 2.1.1.34): APA01_RS03465 (WP_012812634.1, 280 aa)
- TadA, tRNA(Arg) A34 adenosine deaminase TadA (COG0590; EC 3.5.4.33): APA01_RS13035 (WP_014457572.1, 151 aa)
- RluF, tRNA(Tyr)-35 pseudouridylate synthase RluF (COG1187): APA01_RS13045 (WP_014457574.1, 258 aa)
- Tgt, Queuine/archaeosine tRNA-ribosyltransferase (COG0343; EC 2.4.2.29): APA01_RS01105 (WP_003624841.1, 386 aa)
- TilS, tRNA(Ile)-lysidine synthase TilS/MesJ or tRNA-C32 2-thiocytidine synthase TtcA (COG0037; EC 6.3.4.19;EC 2.8.1.-): APA01_RS13280 (WP_041632576.1, 430 aa)
- Trm4, tRNA-C34 or C48 C5-methylase Trm4/Trm9 (COG0144; EC:2.1.1.229;EC 2.1.1.-): APA01_RS04435 (WP_003625160.1, 440 aa), APA01_RS07620 (WP_012813072.1, 437 aa)
- Trm7, tRNA-C32/G34 (ribose-2'-O)-methylase Trm7 (COG0293; EC 2.1.1.205): APA01_RS07530 (WP_003625426.1, 263 aa)
- TrmA, tRNA/tmRNA/rRNA uracil-C5-methylase, TrmA/RlmC/RlmD family (COG2265; EC 2.1.1.35;EC 2.1.1.189;EC 2.1.1.190): APA01_RS08395 (WP_014456954.1, 432 aa)
- TrmJ, tRNA-C32,U32 (ribose-2'-O)-methylase TrmJ or a related methyltransferase (COG0565; EC 2.1.1.200): APA01_RS13215 (WP_003623373.1, 256 aa)
- CmoM, tRNA-U34 5-carboxymethoxyuridine methylase CmoM (COG2227; EC:2.1.1.-): APA01_RS05690 (WP_012812857.1, 246 aa), APA01_RS05955 (WP_004449114.1, 419 aa)
- TapT, tRNA-U47 aminocarboxypropyltransferase TapT (COG1187; EC:2.5.1.25): APA01_RS13045 (WP_014457574.1, 258 aa)
- TrmN6, tRNA1(Val) A37 N6-methylase TrmN6 (COG4123; EC 2.1.1.223): APA01_RS05370 (WP_012812825.1, 251 aa)
- TrmR, tRNA 5-hydroxyU34 O-methylase TrmR/YrrM (COG4122; EC 2.1.1.-): APA01_RS07710 (WP_012813083.1, 207 aa)
- Trm14, tRNA-G6 N2-methylase Trm14 (COG0116; EC 2.1.1.256): APA01_RS15665 (WP_259286394.1, 602 aa)
- TruA, tRNA-U38,U39,U40 pseudouridine synthase TruA (COG0101; EC 5.4.99.12): APA01_RS03400 (WP_003629109.1, 262 aa)
- TruB, tRNA-U55 pseudouridine synthase TruB (COG0130; EC 5.4.99.25): APA01_RS12390 (WP_035352292.1, 305 aa)
Not found in this genome: MiaE (COG4445), TcdA (COG1179), Bud32 (COG3642), Pcc1 (COG2892), Trm11 (COG1041), MnmC (COG4121), CCA1 (COG1746), Cgi121 (COG1617), Gcd14 (COG2519), Pus10 (COG1258), SEN2 (COG1676), SelU (COG2603), Tan1 (COG1818), Thg1 (COG4021), TiaS (COG1571), TmcA (COG1444), TmcAL (COG1323), Trl1 (COG5324), Trm5 (COG2520), TrmFO (COG1206), Dcm (COG0270), CmoB (COG0500), TrmK (COG2384), TrmL (COG0219), TrmO (COG1720), TrmY (COG1901), Trm1 (COG1867), Trm10 (COG2419), TruD (COG0585), Tyw1 (COG0731), Tyw3 (COG1590),  (COG2117)
